Protein translocation > endoplasmic reticulum > co-translational insertion system > Sec61 subcomplex > subunit gamma
Marchantia polymorpha, MapMan bin assignment (PLAZA 5.0)

Identifier: 23.3.1.3.3
Parent bin: Protein translocation > endoplasmic reticulum > co-translational insertion system > Sec61 subcomplex

Genes assigned to this bin (1):
- Mapoly0007s0078
